# RNA processing > RNA modification > mRNA polyadenylation > Cleavage Stimulatory Factor (CstF) complex > component CstF50

Organism: Marchantia polymorpha
Source: MapMan bin assignment (MapMan store resource 538)

Genes assigned to this bin (1):
- mapoly0118s0024

Identifier: 16.2.2.3.3
Parent bin: RNA processing > RNA modification > mRNA polyadenylation > Cleavage Stimulatory Factor (CstF) complex
